A KEGG organism pathway
Organism: Mycolicibacter terrae (Prokaryotes > Bacteria > Actinomycetota > Mycolicibacter)
Derived from the reference map by orthology, which does not show that the pathway is active here.

Reaction sequence 1 (genes listed for only part of it):
(1) L-Aspartate => 4-Phospho-L-aspartate. ATP + L-Aspartate <=> ADP + 4-Phospho-L-aspartate (R00480, EC 2.7.2.4). Catalysed by aspartate kinase: ask (4434518_03939).
(2) 4-Phospho-L-aspartate => L-Aspartate 4-semialdehyde. L-Aspartate 4-semialdehyde + Orthophosphate + NADP+ <=> 4-Phospho-L-aspartate + NADPH + H+ (R02291, EC 1.2.1.11). Catalysed by aspartate-semialdehyde dehydrogenase: asd (4434518_03938).
(3) L-Aspartate 4-semialdehyde <=> L-Homoserine. L-Homoserine + NAD+ <=> L-Aspartate 4-semialdehyde + NADH + H+ (R01773, EC 1.1.1.3). Catalysed by homoserine dehydrogenase: thrA (4434518_01216). Alternatively: L-Homoserine + NADP+ <=> L-Aspartate 4-semialdehyde + NADPH + H+ (R01775, EC 1.1.1.3). Catalysed by homoserine dehydrogenase: thrA.
(4) L-Homoserine <=> O-Succinyl-L-homoserine. Succinyl-CoA + L-Homoserine <=> CoA + O-Succinyl-L-homoserine (R01777, EC 2.3.1.46). Catalysed by homoserine O-acetyltransferase/O-succinyltransferase: metX (4434518_03177).
(5) O-Succinyl-L-homoserine => L-Cystathionine. O-Succinyl-L-homoserine + L-Cysteine <=> L-Cystathionine + Succinate (R03260, EC 2.5.1.48). Catalysed by cystathionine gamma-synthase: metB (4434518_01011).
(6) From the product of step 3: L-Homoserine => O-Phospho-L-homoserine. ATP + L-Homoserine <=> ADP + O-Phospho-L-homoserine (R01771, EC 2.7.1.39). Catalysed by homoserine kinase: thrB (4434518_01218).
(7) O-Phospho-L-homoserine => L-Cystathionine. Reaction R13363. No gene is listed for this step.
(8) L-Cystathionine => L-Homocysteine. L-Cystathionine + H2O <=> L-Homocysteine + Ammonia + Pyruvate (R01286, EC 4.4.1.13). Catalysed by cysteine-S-conjugate beta-lyase: patB (4434518_01183).
(9) L-Homocysteine => L-Methionine. 5-Methyltetrahydrofolate + L-Homocysteine <=> Tetrahydrofolate + L-Methionine (R00946, EC 2.1.1.13). Catalysed by 5-methyltetrahydrofolate--homocysteine methyltransferase: metH (4434518_01721). Alternatively: 5-Methyltetrahydropteroyltri-L-glutamate + L-Homocysteine <=> Tetrahydropteroyltri-L-glutamate + L-Methionine (R04405, EC 2.1.1.14). Catalysed by 5-methyltetrahydropteroyltriglutamate--homocysteine methyltransferase: metE (4434518_01072).

Reaction sequence 2:
(1) L-Serine <=> O-Acetyl-L-serine. L-Serine + Acetyl-CoA <=> O-Acetyl-L-serine + CoA (R00586, EC 2.3.1.30). Catalysed by serine O-acetyltransferase: cysE (4434518_01583).
(2) O-Acetyl-L-serine + Hydrogen sulfide => L-Cysteine. O-Acetyl-L-serine + Hydrogen sulfide <=> L-Cysteine + Acetate (R00897, EC 2.5.1.47). Catalysed by cysteine synthase: cysK1 (4434518_01584).

Reaction sequence 3 (genes listed for only part of it):
(1) L-Methionine => S-Adenosyl-L-methionine. Orthophosphate + Diphosphate + S-Adenosyl-L-methionine <=> ATP + L-Methionine + H2O (R00177, EC 2.5.1.6). Catalysed by S-adenosylmethionine synthetase: metK (4434518_02220).
(2) S-Adenosyl-L-methionine => S-Adenosyl-L-homocysteine. Reaction R04858. No gene is listed for this step.
(3) S-Adenosyl-L-homocysteine => L-Homocysteine. S-Adenosyl-L-homocysteine + H2O <=> Adenosine + L-Homocysteine (R00192, EC 3.13.2.1). Catalysed by adenosylhomocysteinase: sahH (4434518_02975).
(4) L-Serine + L-Homocysteine => L-Cystathionine. L-Serine + L-Homocysteine <=> L-Cystathionine + H2O (R01290, EC 4.2.1.22). Catalysed by cystathionine beta-synthase: cbs (4434518_01009).

Further reactions:
* 5'-Methylthioadenosine => S-Methyl-5-thio-D-ribose 1-phosphate. 5'-Methylthioadenosine + Orthophosphate <=> Adenine + S-Methyl-5-thio-D-ribose 1-phosphate (R01402, EC 2.4.2.28). Catalysed by 5'-methylthioadenosine phosphorylase: pnp (4434518_00524); purine-nucleoside/S-methyl-5'-thioadenosine phosphorylase / adenosine deaminase: yfiH (4434518_01677).
* Methanethiol => L-Methionine. O-Acetyl-L-homoserine + Methanethiol <=> L-Methionine + Acetate (R00651, EC 2.5.1.49). Catalysed by O-acetylhomoserine (thiol)-lyase: metC (4434518_03176).
* L-Homocysteine => L-Methionine. S-Methyl-L-methionine + L-Homocysteine <=> 2 L-Methionine (R11063, EC 2.1.1.10). Catalysed by homocysteine S-methyltransferase: mmuM (4434518_01348).
* L-Homoserine => O-Acetyl-L-homoserine. Acetyl-CoA + L-Homoserine <=> CoA + O-Acetyl-L-homoserine (R01776, EC 2.3.1.31). Catalysed by homoserine O-acetyltransferase/O-succinyltransferase: metX.
* O-Acetyl-L-homoserine => L-Homocysteine. O-Acetyl-L-homoserine + Hydrogen sulfide <=> L-Homocysteine + Acetate (R01287, EC 2.5.1.49). Catalysed by O-acetylhomoserine (thiol)-lyase: metC.
* O-Acetyl-L-homoserine => L-Homocysteine. O-Acetyl-L-homoserine + Thiosulfate + Thioredoxin + H+ <=> L-Homocysteine + Sulfite + Thioredoxin disulfide + Acetate (R02026). Catalysed by cystathionine gamma-synthase: metB; O-acetylhomoserine (thiol)-lyase: metC.
* O-Acetyl-L-homoserine => L-Cystathionine. O-Acetyl-L-homoserine + L-Cysteine <=> L-Cystathionine + Acetate (R03217, EC 2.5.1.48). Catalysed by cystathionine gamma-synthase: metB.
* O-Succinyl-L-homoserine => 2-Oxobutanoate. O-Succinyl-L-homoserine + H2O <=> 2-Oxobutanoate + Succinate + Ammonia (R00999, EC 2.5.1.48). Catalysed by cystathionine gamma-synthase: metB.
* 2-Oxobutanoate <=> (S)-2-Aminobutanoate. (S)-2-Aminobutanoate + 2-Oxoglutarate <=> 2-Oxobutanoate + L-Glutamate (R10991, EC 2.6.1.42). Catalysed by branched-chain amino acid aminotransferase: ilvE (4434518_01619).
* (S)-2-Aminobutanoate => gamma-L-Glutamyl-L-2-aminobutyrate. ATP + L-Glutamate + (S)-2-Aminobutanoate <=> ADP + Orthophosphate + gamma-L-Glutamyl-L-2-aminobutyrate (R10993, EC 6.3.2.2). Catalysed by glutamate---cysteine ligase: gshA (4434518_03931).
* O-Succinyl-L-homoserine => L-Homocysteine. O-Succinyl-L-homoserine + Hydrogen sulfide <=> L-Homocysteine + Succinate (R01288, EC 2.5.1.48, 2.5.1.-). Catalysed by cystathionine gamma-synthase: metB; O-succinylhomoserine sulfhydrylase: metZ (4434518_00360).
* L-Cysteine <=> Pyruvate. L-Cysteine + H2O <=> Hydrogen sulfide + Pyruvate + Ammonia (R00782, EC 4.4.1.13). Catalysed by cysteine-S-conjugate beta-lyase: patB.
* Mercaptopyruvate => Pyruvate. Mercaptopyruvate + Thioredoxin <=> Hydrogen sulfide + Pyruvate + Thioredoxin disulfide (R03105, EC 2.8.1.2). Catalysed by thiosulfate/3-mercaptopyruvate sulfurtransferase: sseA (4434518_01462), cysA2_1 (4434518_03033), cysA2_2 (4434518_03515).
* L-Cystine => Thiocysteine. L-Cystine + H2O <=> Pyruvate + Ammonia + Thiocysteine (R02408, EC 4.4.1.13). Catalysed by cysteine-S-conjugate beta-lyase: patB.
* O-Phospho-L-serine <=> 3-Phosphonooxypyruvate. O-Phospho-L-serine + 2-Oxoglutarate <=> 3-Phosphonooxypyruvate + L-Glutamate (R04173, EC 2.6.1.52). Catalysed by phosphoserine aminotransferase: serC (4434518_00769).
* 3-Phosphonooxypyruvate <=> 3-Phospho-D-glycerate. 3-Phospho-D-glycerate + NAD+ <=> 3-Phosphonooxypyruvate + NADH + H+ (R01513, EC 1.1.1.95). Catalysed by D-3-phosphoglycerate dehydrogenase / 2-oxoglutarate reductase: serA1 (4434518_02668).
* O-Phospho-L-serine => L-Cysteine. O-Phospho-L-serine + Hydrogen sulfide <=> L-Cysteine + Orthophosphate (R07274, EC 2.5.1.47). Catalysed by cysteine synthase: cysK1.
* (2R)-3-Sulfolactate <=> 3-Sulfopyruvate. (2R)-3-Sulfolactate + NAD+ <=> 3-Sulfopyruvate + NADH + H+ (R07136, EC 1.1.1.37). Catalysed by malate dehydrogenase: mdh (4434518_01160).

This pathway is Cysteine and methionine metabolism - Mycolicibacter terrae.
KEGG pathway mter00270
Class: Metabolism > Amino acid metabolism

Modules complete in this genome:
* Cysteine biosynthesis, serine => cysteine (M00021)
* Methionine biosynthesis, aspartate => homoserine => methionine (M00017)
